A KEGG organism pathway
Organism: Haloterrigena salifodinae (Prokaryotes > Archaea > Methanobacteriota > Haloterrigena)
Derived from the reference map by orthology, which does not show that the pathway is active here.

Reaction sequence 1 (genes listed for only part of it):
Step 1: L-Glutamate => 4-Aminobutanoate. Reaction R00261. No gene is listed for this step.
Step 2: 4-Aminobutanoate <=> Succinate semialdehyde. 4-Aminobutanoate + 2-Oxoglutarate <=> Succinate semialdehyde + L-Glutamate (R01648, EC 2.6.1.19). Catalysed by 4-aminobutyrate aminotransferase: JMJ58_00130, JMJ58_03390, JMJ58_13760, JMJ58_21445.
Step 3: Succinate semialdehyde => Succinate. Succinate semialdehyde + NAD+ + H2O <=> Succinate + NADH + H+ (R00713, EC 1.2.1.16). Catalysed by succinate-semialdehyde dehydrogenase / glutarate-semialdehyde dehydrogenase: JMJ58_02875. Alternatively: Succinate semialdehyde + NADP+ + H2O <=> Succinate + NADPH + H+ (R00714, EC 1.2.1.16, 1.2.1.79). Catalysed by succinate-semialdehyde dehydrogenase / glutarate-semialdehyde dehydrogenase: JMJ58_02875.

Further reactions:
  L-Glutamate <=> Ammonia + 2-Oxoglutarate. L-Glutamate + NAD+ + H2O <=> 2-Oxoglutarate + Ammonia + NADH + H+ (R00243, EC 1.4.1.3). Catalysed by glutamate dehydrogenase (NAD(P)+): JMJ58_02130, JMJ58_02880, JMJ58_02905, JMJ58_03380, JMJ58_13725, JMJ58_14385, JMJ58_21440.
  L-Glutamate <=> Ammonia + 2-Oxoglutarate. L-Glutamate + NADP+ + H2O <=> 2-Oxoglutarate + Ammonia + NADPH + H+ (R00248, EC 1.4.1.3). Catalysed by glutamate dehydrogenase (NAD(P)+): JMJ58_02130, JMJ58_02880, JMJ58_02905, JMJ58_03380, JMJ58_13725, JMJ58_14385, JMJ58_21440.
  L-Glutamate => L-Glutamine. ATP + L-Glutamate + Ammonia <=> ADP + Orthophosphate + L-Glutamine (R00253, EC 6.3.1.2). Catalysed by glutamine synthetase: glnA (JMJ58_13310), glnA (JMJ58_22220).
  L-Glutamine => Ammonia + L-Glutamate. L-Glutamine + H2O <=> L-Glutamate + Ammonia (R00256, EC 3.5.1.2, 6.3.5.5). Catalysed by carbamoyl-phosphate synthase large subunit: carB (JMJ58_11960); carbamoyl-phosphate synthase small subunit: carA (JMJ58_05025); phosphoribosylformylglycinamidine synthase subunit PurQ / glutaminase: purQ (JMJ58_05815).
  L-Glutamine => Carbamoyl phosphate. 2 ATP + L-Glutamine + HCO3- + H2O <=> 2 ADP + Orthophosphate + L-Glutamate + Carbamoyl phosphate (R00575, EC 6.3.5.5). Catalysed by carbamoyl-phosphate synthase large subunit: carB; carbamoyl-phosphate synthase small subunit: carA.
  L-Glutamine => D-Glucosamine 6-phosphate. L-Glutamine + D-Fructose 6-phosphate <=> L-Glutamate + D-Glucosamine 6-phosphate (R00768, EC 2.6.1.16). Catalysed by glutamine---fructose-6-phosphate transaminase (isomerizing): glmS (JMJ58_02960), glmS (JMJ58_21805).
  L-Glutamine => 5-Phosphoribosylamine. 5-Phosphoribosylamine + Diphosphate + L-Glutamate <=> L-Glutamine + 5-Phospho-alpha-D-ribose 1-diphosphate + H2O (R01072, EC 2.4.2.14). Catalysed by amidophosphoribosyltransferase: purF (JMJ58_15550).
  Pyruvate => L-Alanine. L-Alanine + NAD+ + H2O <=> Pyruvate + Ammonia + NADH + H+ (R00396, EC 1.4.1.1). Catalysed by alanine dehydrogenase: JMJ58_00990, JMJ58_10000.
  L-Alanine => Pyruvate. L-Alanine + Glyoxylate <=> Pyruvate + Glycine (R00369, EC 2.6.1.44). Catalysed by alanine-glyoxylate transaminase / serine-glyoxylate transaminase / serine-pyruvate transaminase: JMJ58_20140.
  L-Aspartate <=> Oxaloacetate. L-Aspartate + 2-Oxoglutarate <=> Oxaloacetate + L-Glutamate (R00355, EC 2.6.1.1). Catalysed by aspartate aminotransferase: JMJ58_02820, JMJ58_03130, JMJ58_19035.
  L-Aspartate => Oxaloacetate. L-Aspartate + H2O + Oxygen <=> Oxaloacetate + Ammonia + Hydrogen peroxide (R00357, EC 1.4.3.16). Catalysed by L-aspartate oxidase: JMJ58_06475.
  L-Asparagine => L-Aspartate. L-Asparagine + H2O <=> L-Aspartate + Ammonia (R00485, EC 3.5.1.1). Catalysed by L-asparaginase: JMJ58_09215.
  L-Aspartate <=> L-Asparagine. ATP + L-Aspartate + L-Glutamine + H2O <=> AMP + Diphosphate + L-Asparagine + L-Glutamate (R00578, EC 6.3.5.4). Catalysed by asparagine synthase (glutamine-hydrolysing): asnB (JMJ58_07940), JMJ58_20695, JMJ58_22310.
  L-Aspartate => N6-(1,2-Dicarboxyethyl)-AMP. GTP + IMP + L-Aspartate <=> GDP + Orthophosphate + N6-(1,2-Dicarboxyethyl)-AMP (R01135, EC 6.3.4.4). Catalysed by adenylosuccinate synthase: JMJ58_03470.
  N6-(1,2-Dicarboxyethyl)-AMP => Fumarate. N6-(1,2-Dicarboxyethyl)-AMP <=> Fumarate + AMP (R01083, EC 4.3.2.2). Catalysed by adenylosuccinate lyase: purB (JMJ58_04975).
  L-Aspartate => N-Carbamoyl-L-aspartate. Carbamoyl phosphate + L-Aspartate <=> Orthophosphate + N-Carbamoyl-L-aspartate (R01397, EC 2.1.3.2). Catalysed by aspartate carbamoyltransferase catalytic subunit: pyrB (JMJ58_00270); aspartate carbamoyltransferase regulatory subunit: JMJ58_00275.
  L-Aspartate => N-(L-Arginino)succinate. ATP + L-Citrulline + L-Aspartate <=> AMP + Diphosphate + N-(L-Arginino)succinate (R01954, EC 6.3.4.5). Catalysed by argininosuccinate synthase: JMJ58_07520.
  N-(L-Arginino)succinate => Fumarate. N-(L-Arginino)succinate <=> Fumarate + L-Arginine (R01086, EC 4.3.2.1). Catalysed by argininosuccinate lyase: argH (JMJ58_07525).

Name of this pathway: Alanine, aspartate and glutamate metabolism - Haloterrigena salifodinae
KEGG pathway hsal00250
Class: Metabolism > Amino acid metabolism

Modules complete in this genome:
  Methylaspartate cycle (M00740)
